Proteasomal Pup-dependent pathway in Streptomyces arboris

Class: Protein degradation. Proteins placed by automatic annotation (unreviewed entries).

Other members. Genes: pup (F5983_35780, A0A5N5EB27), prcB (F5983_35790, A0A5N5EB39), pafA (F5983_35810, A0A5N5ECY9), prcA (F5983_35795, A0A5N5EFY4)
